Cysteine Metabolism in Streptomyces scabrisporus DSM 41855
Subsystem of EMBL GEMs Streptomyces scabrisporus DSM 41855, a genome-scale metabolic model of Streptomyces scabrisporus DSM 41855. It holds 10 reactions and 21 genes.
The model file names no subsystems; reactions are grouped by the subsystem or pathway that their identifiers have in BiGG, VMH, KEGG or MetaCyc, so a group may be only a fragment of its pathway.

reaction | equation | compartment | EC | gene rule | PMID
Alanyl aminopeptidase (cys-gly) | Cys-Gly + H2O -> L-Cysteine + Glycine | cytosol | 3.4.13.18 | WP_020550697.1 or WP_020553021.1 or WP_020555790.1 or WP_026217808.1 | -
Cysteine Desulfhydrase | L-Cysteine + H2O -> Hydrogen sulfide + Ammonium + Pyruvate | cytosol | 4.4.1.8 | WP_040876741.1 | -
Cysteine synthase | O-Acetyl-L-serine + Hydrogen sulfide -> Acetate + L-Cysteine + H+ | cytosol | 2.5.1.65 | WP_020550428.1 or WP_020553366.1 or WP_020554092.1 | -
Cysteine desulfurase | L-Cysteine -> L-Alanine + Sulfur | cytosol | - | WP_020555790.1 | -
Sulfate adenyltransferase | ATP + GTP + H2O + Sulfate -> Adenosine 5'-phosphosulfate + GDP + Phosphate + Diphosphate | cytosol | 2.7.7.4 | WP_020549239.1 or (WP_020548993.1 and WP_052173201.1) | -
Adenylyl-sulfate kinase | Adenosine 5'-phosphosulfate + ATP -> ADP + H+ + 3'-Phosphoadenylyl sulfate | cytosol | 2.7.1.25 | WP_020555338.1 or WP_052173399.1 or (WP_020548993.1 and WP_052173201.1) | -
Phosphoadenylyl-sulfate reductase (thioredoxin) | 3'-Phosphoadenylyl sulfate + Reduced thioredoxin -> 2 H+ + Adenosine 3',5'-bisphosphate + Sulfite + Oxidized thioredoxin | cytosol | 1.8.4.8 | WP_020555405.1 or WP_020555788.1 or WP_020556430.1 or WP_079026860.1 | -
3',5'-bisphosphate nucleotidase | H2O + Adenosine 3',5'-bisphosphate -> AMP + Phosphate | cytosol | 3.1.3.7 | WP_020557307.1 or WP_079027074.1 | -
Serine O-acetyltransferase | Acetyl-CoA + L-Serine <-> O-Acetyl-L-serine + Coenzyme A | cytosol | 2.3.1.30 | WP_020553543.1 | -
O-acetyl-L-serine sulfhydrylase | O-Acetyl-L-serine + Thiosulfate -> Acetate + S-Sulfo-L-cysteine | cytosol | 2.5.1.47 | WP_086018550.1 | -

Genes: WP_020555338.1, WP_052173399.1, WP_020548993.1, WP_052173201.1, WP_020550697.1, WP_020553021.1, WP_020555790.1, WP_026217808.1, WP_020557307.1, WP_079027074.1, WP_040876741.1, WP_020550428.1, WP_020553366.1, WP_020554092.1, WP_020555405.1, WP_020555788.1, WP_020556430.1, WP_079026860.1, WP_020549239.1, WP_020553543.1, WP_086018550.1